One subsystem of EMBL GEMs Tolypothrix bouteillei VB521301, a genome-scale metabolic model of Tolypothrix bouteillei VB521301: 6 reactions and 7 genes.
The model file names no subsystems; reactions are grouped by the subsystem or pathway that their identifiers have in BiGG, VMH, KEGG or MetaCyc, so a group may be only a fragment of its pathway.

reaction | equation | compartment | EC | gene rule | PMID
Carboxyspermidine dehydrogenase | L-Aspartate 4-semialdehyde + H+ + NADPH + Putrescine → H2O + NADP+ + Carboxyspermidine | cytosol | 1.5.1.43 | WP_038088738.1 | -
Carboxynorspermidine decarboxylase | H+ + Carboxyspermidine → CO2 + Spermidine | cytosol | 4.1.1.96 | WP_038088741.1 | -
Phenylacetate-CoA ligase (hydroxyphenylacetate) | ATP + CoA + 4-Hydroxyphenylacetate → AMP + Diphosphate + 4 Hydroxyphenylacetyl CoA C29H42N7O18P3S | cytosol | 6.2.1.- | WP_038073955.1 | -
Phenylacetate-CoA ligase (indoleacetate) | ATP + CoA + Indole 3 acetate → AMP + Diphosphate + S-2-(indol-3-yl)acetyl-CoA | cytosol | - | WP_038073955.1 | -
PUTA3 | L-Glutamate 5-semialdehyde + H2O + NAD+ → L-Glutamate + 2 H+ + NADH | cytosol | 1.2.1.88 | WP_063779454.1 | -
Ornithine transacetylase | N2-Acetyl-L-ornithine + L-Glutamate ⇌ N-Acetyl-L-glutamate + Ornithine | cytosol | 2.3.1.35 | WP_038083919.1 or WP_038085319.1 or WP_050045343.1 | -

Subsystem: Amino Acid Metabolism